Pathway: Cysteine and methionine metabolism - Paenibacillus sophorae
KEGG pathway psop00270
Organism: Paenibacillus sophorae (Prokaryotes > Bacteria > Bacilli > Paenibacillus)
Projected from a reference pathway through KEGG orthologs, so not all of it need apply to this organism.
Class: Metabolism > Amino acid metabolism

Cysteine and methionine are sulfur-containing amino acids. Cysteine is synthesized from serine through different pathways in different organism groups. In bacteria and plants, cysteine is converted from serine (via acetylserine) by transfer of hydrogen sulfide. In animals, methionine-derived homocysteine is used as sulfur source and its condensation product with serine (cystathionine) is converted to cysteine. Cysteine is metabolized to pyruvate in multiple routes. Methionine is an essential amino acid, which animals cannot synthesize. In bacteria and plants, methionine is synthesized from aspartate. S-Adenosylmethionine (SAM), synthesized from methionine and ATP, is a methyl group donor in many important transfer reactions including DNA methylation for regulation of gene expression. SAM may also be used to regenerate methionine in the methionine salvage pathway.

## Methionine biosynthesis, aspartate => homoserine => methionine (module M00017, complete in this genome)
1. L-Aspartate => 4-Phospho-L-aspartate. ATP + L-Aspartate <=> ADP + 4-Phospho-L-aspartate (R00480, EC 2.7.2.4). Catalysed by aspartate kinase: dapG (KP014_19550), KP014_23115.
2. 4-Phospho-L-aspartate => L-Aspartate 4-semialdehyde. L-Aspartate 4-semialdehyde + Orthophosphate + NADP+ <=> 4-Phospho-L-aspartate + NADPH + H+ (R02291, EC 1.2.1.11). Catalysed by aspartate-semialdehyde dehydrogenase: asd (KP014_22670).
3. L-Aspartate 4-semialdehyde <=> L-Homoserine. L-Homoserine + NAD+ <=> L-Aspartate 4-semialdehyde + NADH + H+ (R01773, EC 1.1.1.3). Catalysed by homoserine dehydrogenase: KP014_24800. Alternatively: L-Homoserine + NADP+ <=> L-Aspartate 4-semialdehyde + NADPH + H+ (R01775, EC 1.1.1.3). Catalysed by homoserine dehydrogenase: KP014_24800.
4. L-Homoserine <=> O-Succinyl-L-homoserine. Succinyl-CoA + L-Homoserine <=> CoA + O-Succinyl-L-homoserine (R01777, EC 2.3.1.46). Catalysed by homoserine O-succinyltransferase/O-acetyltransferase: metA (KP014_11870).
5. O-Succinyl-L-homoserine => L-Cystathionine. O-Succinyl-L-homoserine + L-Cysteine <=> L-Cystathionine + Succinate (R03260, EC 2.5.1.48). Catalysed by cystathionine gamma-synthase: KP014_11875.
6. From the product of step 3: L-Homoserine => O-Phospho-L-homoserine. ATP + L-Homoserine <=> ADP + O-Phospho-L-homoserine (R01771, EC 2.7.1.39). Catalysed by homoserine kinase: KP014_24795.
7. O-Phospho-L-homoserine => L-Cystathionine. Reaction R13363. No gene is listed for this step.
8. L-Cystathionine => L-Homocysteine. L-Cystathionine + H2O <=> L-Homocysteine + Ammonia + Pyruvate (R01286, EC 4.4.1.13). Catalysed by cysteine-S-conjugate beta-lyase: KP014_13485, KP014_13825, KP014_14395.
9. L-Homocysteine => L-Methionine. 5-Methyltetrahydrofolate + L-Homocysteine <=> Tetrahydrofolate + L-Methionine (R00946, EC 2.1.1.13). Catalysed by 5-methyltetrahydrofolate--homocysteine methyltransferase: metH (KP014_19095); methionine synthase / methylenetetrahydrofolate reductase (NADH): KP014_15930. Alternatively: 5-Methyltetrahydropteroyltri-L-glutamate + L-Homocysteine <=> Tetrahydropteroyltri-L-glutamate + L-Methionine (R04405, EC 2.1.1.14). Catalysed by 5-methyltetrahydropteroyltriglutamate--homocysteine methyltransferase: metE (KP014_23310).

## Cysteine biosynthesis, serine => cysteine (module M00021, complete in this genome)
1. L-Serine <=> O-Acetyl-L-serine. L-Serine + Acetyl-CoA <=> O-Acetyl-L-serine + CoA (R00586, EC 2.3.1.30). Catalysed by serine O-acetyltransferase: cysE (KP014_00295), KP014_06445.
2. O-Acetyl-L-serine + Hydrogen sulfide => L-Cysteine. O-Acetyl-L-serine + Hydrogen sulfide <=> L-Cysteine + Acetate (R00897, EC 2.5.1.47). Catalysed by cysteine synthase: cysK (KP014_03585), cysK (KP014_09305), cysK (KP014_15095), cysK (KP014_16500).

## Methionine degradation (module M00035, partly present)
1. L-Methionine => S-Adenosyl-L-methionine. Orthophosphate + Diphosphate + S-Adenosyl-L-methionine <=> ATP + L-Methionine + H2O (R00177, EC 2.5.1.6). Catalysed by S-adenosylmethionine synthetase: metK (KP014_27440), metK (KP014_00930), metK (KP014_14580).
2. S-Adenosyl-L-methionine => S-Adenosyl-L-homocysteine. S-Adenosyl-L-methionine + DNA cytosine <=> S-Adenosyl-L-homocysteine + 5-Methylcytosine in DNA (R04858, EC 2.1.1.37). Catalysed by DNA (cytosine-5)-methyltransferase 1: KP014_02840, KP014_02845, KP014_09605.
3. S-Adenosyl-L-homocysteine => L-Homocysteine. S-Adenosyl-L-homocysteine + H2O <=> Adenosine + L-Homocysteine (R00192, EC 3.13.2.1). Catalysed by adenosylhomocysteinase: KP014_24035.
4. L-Serine + L-Homocysteine => L-Cystathionine. Reaction R01290. No gene is listed for this step.

## Cysteine biosynthesis, methionine => cysteine (module M00609, partly present)
1. L-Methionine => S-Adenosyl-L-methionine. Reaction R00177 (metK), as in step 1 of module M00035.
2. S-Adenosyl-L-methionine => S-Adenosyl-L-homocysteine. Reaction R10404. No gene is listed for this step.
3. S-Adenosyl-L-homocysteine => S-Ribosyl-L-homocysteine. S-Adenosyl-L-homocysteine + H2O <=> S-Ribosyl-L-homocysteine + Adenine (R00194, EC 3.2.2.9). Catalysed by adenosylhomocysteine nucleosidase: KP014_02305, KP014_10075, KP014_15765, mtnN (KP014_16375).
4. S-Ribosyl-L-homocysteine => L-Homocysteine. S-Ribosyl-L-homocysteine <=> (S)-4,5-Dihydroxypentane-2,3-dione + L-Homocysteine (R01291, EC 4.4.1.21). Catalysed by S-ribosylhomocysteine lyase: KP014_10045.
5. L-Homocysteine => L-Cystathionine. Reaction R10305. No gene is listed for this step.
6. L-Cystathionine <=> L-Cysteine. Reaction R01001. No gene is listed for this step.

## Further reactions
5'-Methylthioadenosine => 5-Methylthio-D-ribose. 5'-Methylthioadenosine + H2O <=> Adenine + 5-Methylthio-D-ribose (R01401, EC 3.2.2.9). Catalysed by adenosylhomocysteine nucleosidase: KP014_02305, KP014_10075, KP014_15765, mtnN.
5'-Methylthioadenosine => S-Methyl-5-thio-D-ribose 1-phosphate. 5'-Methylthioadenosine + Orthophosphate <=> Adenine + S-Methyl-5-thio-D-ribose 1-phosphate (R01402, EC 2.4.2.28). Catalysed by purine-nucleoside/S-methyl-5'-thioadenosine phosphorylase / adenosine deaminase: pgeF (KP014_23935).
2-Hydroxy-3-keto-5-methylthiopentenyl-1-phosphate => 1,2-Dihydroxy-5-(methylthio)pent-1-en-3-one. 2-Hydroxy-3-keto-5-methylthiopentenyl-1-phosphate + H2O <=> 1,2-Dihydroxy-5-(methylthio)pent-1-en-3-one + Orthophosphate (R07394, EC 3.1.3.87). Catalysed by 2-hydroxy-3-keto-5-methylthiopentenyl-1-phosphate phosphatase: KP014_07040.
4-Methylthio-2-oxobutanoic acid <=> L-Methionine. L-Glutamine + 4-Methylthio-2-oxobutanoic acid <=> 2-Oxoglutaramate + L-Methionine (R12507, EC 2.6.1.117). Catalysed by L-glutamine---4-(methylsulfanyl)-2-oxobutanoate aminotransferase: KP014_10055.
L-Methionine => Methanethiol. L-Methionine + H2O <=> Methanethiol + Ammonia + 2-Oxobutanoate (R00654, EC 4.4.1.11). Catalysed by methionine-gamma-lyase: KP014_08635.
Methanethiol => L-Methionine. O-Acetyl-L-homoserine + Methanethiol <=> L-Methionine + Acetate (R00651, EC 2.5.1.49). Catalysed by O-acetylhomoserine (thiol)-lyase: KP014_19370, KP014_27335.
5'-Methylthioadenosine => 5'-S-Methyl-5'-thioinosine. 5'-Methylthioadenosine + H2O <=> 5'-S-Methyl-5'-thioinosine + Ammonia (R09660, EC 3.5.4.31). Catalysed by 5-methylthioadenosine/S-adenosylhomocysteine deaminase: KP014_22110, KP014_18160, KP014_25705.
S-Inosyl-L-homocysteine => S-Adenosyl-L-homocysteine. S-Adenosyl-L-homocysteine + H2O <=> S-Inosyl-L-homocysteine + Ammonia (R00193, EC 3.5.4.28). Catalysed by 5-methylthioadenosine/S-adenosylhomocysteine deaminase: KP014_22110, KP014_18160, KP014_25705.
L-Homoserine => O-Acetyl-L-homoserine. Acetyl-CoA + L-Homoserine <=> CoA + O-Acetyl-L-homoserine (R01776, EC 2.3.1.31). Catalysed by homoserine O-succinyltransferase/O-acetyltransferase: metA.
O-Acetyl-L-homoserine => L-Homocysteine. O-Acetyl-L-homoserine + Hydrogen sulfide <=> L-Homocysteine + Acetate (R01287, EC 2.5.1.49). Catalysed by O-acetylhomoserine (thiol)-lyase: KP014_19370, KP014_27335.
O-Acetyl-L-homoserine => L-Homocysteine. O-Acetyl-L-homoserine + Thiosulfate + Thioredoxin + H+ <=> L-Homocysteine + Sulfite + Thioredoxin disulfide + Acetate (R02026). Catalysed by cystathionine gamma-synthase: KP014_11875; O-acetylhomoserine (thiol)-lyase: KP014_19370, KP014_27335.
O-Acetyl-L-homoserine => L-Cystathionine. O-Acetyl-L-homoserine + L-Cysteine <=> L-Cystathionine + Acetate (R03217, EC 2.5.1.48). Catalysed by cystathionine gamma-synthase: KP014_11875.
O-Succinyl-L-homoserine => 2-Oxobutanoate. O-Succinyl-L-homoserine + H2O <=> 2-Oxobutanoate + Succinate + Ammonia (R00999, EC 2.5.1.48). Catalysed by cystathionine gamma-synthase: KP014_11875.
2-Oxobutanoate <=> (S)-2-Aminobutanoate. (S)-2-Aminobutanoate + 2-Oxoglutarate <=> 2-Oxobutanoate + L-Glutamate (R10991, EC 2.6.1.42). Catalysed by branched-chain amino acid aminotransferase: ilvE (KP014_24785).
2-Oxobutanoate <=> (S)-2-Aminobutanoate. L-Alanine + 2-Oxobutanoate <=> Pyruvate + (S)-2-Aminobutanoate (R10992, EC 2.6.1.44). Catalysed by alanine-glyoxylate transaminase / (R)-3-amino-2-methylpropionate-pyruvate transaminase: KP014_05440.
O-Succinyl-L-homoserine => L-Homocysteine. O-Succinyl-L-homoserine + Hydrogen sulfide <=> L-Homocysteine + Succinate (R01288, EC 2.5.1.48). Catalysed by cystathionine gamma-synthase: KP014_11875.
L-Cysteine <=> Pyruvate. L-Cysteine + H2O <=> Hydrogen sulfide + Pyruvate + Ammonia (R00782, EC 4.4.1.13). Catalysed by cysteine-S-conjugate beta-lyase: KP014_13485, KP014_13825, KP014_14395.
3-Sulfino-L-alanine => 3-Sulfinylpyruvate. 3-Sulfino-L-alanine + 2-Oxoglutarate <=> 3-Sulfinylpyruvate + L-Glutamate (R02619, EC 2.6.1.1). Catalysed by aspartate aminotransferase: KP014_27625.
Mercaptopyruvate => 3-Mercaptolactate. 3-Mercaptolactate + NAD+ <=> Mercaptopyruvate + NADH + H+ (R03104, EC 1.1.1.27). Catalysed by L-lactate dehydrogenase: KP014_05130, KP014_18590.
Mercaptopyruvate => Pyruvate. Mercaptopyruvate + Thioredoxin <=> Hydrogen sulfide + Pyruvate + Thioredoxin disulfide (R03105, EC 2.8.1.2). Catalysed by thiosulfate/3-mercaptopyruvate sulfurtransferase: KP014_16595.
L-Cysteine <=> Mercaptopyruvate. L-Cysteine + 2-Oxoglutarate <=> Mercaptopyruvate + Glutamate (R00896, EC 2.6.1.1). Catalysed by aspartate aminotransferase: KP014_27625.
L-Cysteate <=> 3-Sulfopyruvate. L-Cysteate + 2-Oxoglutarate <=> 3-Sulfopyruvate + L-Glutamate (R02433, EC 2.6.1.1). Catalysed by aspartate aminotransferase: KP014_27625.
L-Cysteate => HSO3- + Pyruvate. L-Cysteate + H2O <=> Pyruvate + HSO3- + Ammonia (R07634, EC 4.4.1.25). Catalysed by L-cysteate sulfo-lyase: KP014_17645.
L-Cystine => Thiocysteine. L-Cystine + H2O <=> Pyruvate + Ammonia + Thiocysteine (R02408, EC 4.4.1.13). Catalysed by cysteine-S-conjugate beta-lyase: KP014_13485, KP014_13825, KP014_14395.
L-Serine => Dehydroalanine. L-Serine <=> Dehydroalanine + H2O (R00590, EC 4.3.1.17). Catalysed by L-serine dehydratase: sdaAB (KP014_05220), sdaAA (KP014_05225).
O-Phospho-L-serine <=> 3-Phosphonooxypyruvate. O-Phospho-L-serine + 2-Oxoglutarate <=> 3-Phosphonooxypyruvate + L-Glutamate (R04173, EC 2.6.1.52). Catalysed by phosphoserine aminotransferase: serC (KP014_11955).
3-Phosphonooxypyruvate <=> 3-Phospho-D-glycerate. 3-Phospho-D-glycerate + NAD+ <=> 3-Phosphonooxypyruvate + NADH + H+ (R01513, EC 1.1.1.95). Catalysed by D-3-phosphoglycerate dehydrogenase / 2-oxoglutarate reductase: serA (KP014_22480), KP014_25860.
O-Phospho-L-serine => L-Cysteine. O-Phospho-L-serine + Hydrogen sulfide <=> L-Cysteine + Orthophosphate (R07274, EC 2.5.1.47). Catalysed by cysteine synthase: cysK.
O-Acetyl-L-serine => S-Sulfo-L-cysteine. O-Acetyl-L-serine + Thiosulfate <=> S-Sulfo-L-cysteine + Acetate (R03132, EC 2.5.1.144). Catalysed by S-sulfo-L-cysteine synthase (O-acetyl-L-serine-dependent): KP014_06420.
L-Methionine S-oxide => L-Methionine. L-Methionine + Thioredoxin disulfide + H2O <=> L-Methionine S-oxide + Thioredoxin (R02025, EC 1.8.4.14). Catalysed by L-methionine (R)-S-oxide reductase: KP014_06290.
(2R)-3-Sulfolactate => HSO3- + Pyruvate. (2R)-3-Sulfolactate <=> Pyruvate + HSO3- (R07633, EC 4.4.1.24). Catalysed by (2R)-sulfolactate sulfo-lyase subunit alpha: KP014_25875; (2R)-sulfolactate sulfo-lyase subunit beta: KP014_25870.
D-Cysteate + H2O <=> Pyruvate + HSO3- + Ammonia (R13759). Catalysed by L-cysteate sulfo-lyase: KP014_17645.

## Modules complete in this genome
Cysteine biosynthesis, serine => cysteine (M00021)
Methionine biosynthesis, aspartate => homoserine => methionine (M00017)
